Molybdopterin biosynthesis in Prunus yedoensis var. nudiflora

Class: Cofactor biosynthesis. Proteins placed by automatic annotation (unreviewed entries).

Member: molybdopterin synthase (EC 2.8.1.12). Genes: Pyn_18027 (A0A314V0V9), Pyn_14332 (A0A314XMQ8)
  2 [molybdopterin-synthase sulfur-carrier protein]-C-terminal-Gly-aminoethanethioate + cyclic pyranopterin phosphate + H2O = molybdopterin + 2 [molybdopterin-synthase sulfur-carrier protein]-C-terminal Gly-Gly + 2 H(+) [RHEA:26333]
Member: molybdopterin molybdotransferase (EC 2.10.1.1); molybdopterin adenylyltransferase (EC 2.7.7.75). Genes: Pyn_04897 (A0A314UAL9), Pyn_07952 (A0A314Z1C2)
  adenylyl-molybdopterin + molybdate = Mo-molybdopterin + AMP + H(+) [RHEA:35047]
  molybdopterin + ATP + H(+) = adenylyl-molybdopterin + diphosphate [RHEA:31331]
Member: molybdopterin-synthase adenylyltransferase (EC 2.7.7.80); molybdopterin synthase sulfurtransferase (EC 2.8.1.11). Genes: MOCS3 (Pyn_02915, A0A314URD6)
  [molybdopterin-synthase sulfur-carrier protein]-C-terminal Gly-Gly + ATP + H(+) = [molybdopterin-synthase sulfur-carrier protein]-C-terminal Gly-Gly-AMP + diphosphate [RHEA:43616]
  [molybdopterin-synthase sulfur-carrier protein]-C-terminal Gly-Gly-AMP + S-sulfanyl-L-cysteinyl-[cysteine desulfurase] + AH2 = [molybdopterin-synthase sulfur-carrier protein]-C-terminal-Gly-aminoethanethioate + L-cysteinyl-[cysteine desulfurase] + A + AMP + 2 H(+) [RHEA:48612]
Member: GTP 3',8-cyclase (EC 4.1.99.22). Genes: Pyn_13240 (A0A314UBZ4)
  GTP + AH2 + S-adenosyl-L-methionine = (8S)-3',8-cyclo-7,8-dihydroguanosine 5'-triphosphate + 5'-deoxyadenosine + L-methionine + A + H(+) [RHEA:49576]
Member: cyclic pyranopterin monophosphate synthase (EC 4.6.1.17). Genes: Pyn_05749 (A0A314YB39)
  (8S)-3',8-cyclo-7,8-dihydroguanosine 5'-triphosphate = cyclic pyranopterin phosphate + diphosphate [RHEA:49580]
Other members. Genes: Pyn_29670 (A0A314YQU3), Pyn_28753 (A0A314YT98)
